CTP biosynthesis via de novo pathway in Algoriphagus locisalis

Class: Pyrimidine metabolism. Proteins placed by automatic annotation (unreviewed entries).

Sub-pathway: UDP from UMP (UMPK route)
Step 1 of 1: UMP kinase (EC 2.7.4.22). Genes: pyrH (SAMN04489724_1579, A0A1I6ZZW4)
  UMP + ATP = UDP + ADP [RHEA:24400]

Sub-pathway: CTP from UDP
Step 2 of 2: CTP synthase (glutamine hydrolyzing) (EC 6.3.4.2). Genes: pyrG (SAMN04489724_1480, A0A1I6ZUQ0)
  UTP + L-glutamine + ATP + H2O = CTP + L-glutamate + ADP + phosphate + 2 H(+) [RHEA:26426]
  L-glutamine + H2O = L-glutamate + NH4(+) [RHEA:15889]
  UTP + NH4(+) + ATP = CTP + ADP + phosphate + 2 H(+) [RHEA:16597]
